Protein modification > phosphorylation > protein serine/threonine phosphatase superfamily > PPP Fe-Zn-dependent phosphatase families > PP2A-class  phosphatase complexes > regulatory component B1
Citrus clementina, MapMan bin assignment (PLAZA 5.0)

Identifier: 18.4.25.1.2.3
Parent bin: Protein modification > phosphorylation > protein serine/threonine phosphatase superfamily > PPP Fe-Zn-dependent phosphatase families > PP2A-class  phosphatase complexes

Genes assigned to this bin (9):
- LOC18055301 (serine/threonine protein phosphatase 2A 57 kDa regulatory subunit B')
- LOC18044291 (serine/threonine protein phosphatase 2A 57 kDa regulatory subunit B')
- LOC18033808 (serine/threonine protein phosphatase 2A 57 kDa regulatory subunit B')
- LOC18055645 (serine/threonine protein phosphatase 2A 57 kDa regulatory subunit B')
- LOC18053592 (serine/threonine protein phosphatase 2A 57 kDa regulatory subunit B')
- LOC18050930 (serine/threonine protein phosphatase 2A 59 kDa regulatory subunit B')
- LOC18043316 (serine/threonine protein phosphatase 2A 57 kDa regulatory subunit B')
- LOC18039032 (serine/threonine protein phosphatase 2A 57 kDa regulatory subunit B')
- LOC18043765 (serine/threonine protein phosphatase 2A 57 kDa regulatory subunit B')
